One subsystem of AGORA2 Bifidobacterium adolescentis BBMN23, a genome-scale metabolic model of Bifidobacterium adolescentis BBMN23, version 2.01: 5 reactions and 8 genes.

- Acetoacetate + ATP + CoA => Acetoacetyl-CoA + AMP + Diphosphate in the cytosol. Acetoacetyl Coenzyme A:Acetate Coa-Transferase (EC 6.2.1.16), encoded by (Bifidobacterium_adolescentis_BBMN23__.RAST.CDS.905 or Bifidobacterium_adolescentis_BBMN23__.RAST.CDS.847 or Bifidobacterium_adolescentis_BBMN23__.RAST.CDS.1525 or Bifidobacterium_adolescentis_BBMN23__.RAST.CDS.900) and unknown gene.
- (Z)-but-2-ene-1,2,3-tricarboxylate + H2O <=> (2S,3R)-3-hydroxybutane-1,2,3-tricarboxylate in the cytosol. 2-Methylisocitrate Dehydratase (EC 4.2.1.99), encoded by Bifidobacterium_adolescentis_BBMN23__.RAST.CDS.1199.
- 2-Oxobutanoate + CoA => Formate + Propanoyl-CoA in the cytosol. 2-Oxobutanoate formate lyase (EC 2.3.1.54), encoded by Bifidobacterium_adolescentis_BBMN23__.RAST.CDS.1137.
- phosphate + Propanoyl-CoA => CoA + Propanoyl phosphate in the cytosol. Phosphate acetyltransferase (EC 2.3.1.8), encoded by Bifidobacterium_adolescentis_BBMN23__.RAST.CDS.807.
- ADP + Propanoyl phosphate <=> ATP + Propionate in the cytosol. Propionate kinase (EC 2.7.2.1), encoded by Bifidobacterium_adolescentis_BBMN23__.RAST.CDS.808.

Subsystem: Propanoate metabolism